L-phenylalanine degradation in Cyprinus carpio carpio

Class: Amino-acid degradation. Proteins placed by automatic annotation (unreviewed entries).

Sub-pathway: acetoacetate and fumarate from L-phenylalanine
Step 2 of 6: tyrosine transaminase (EC 2.6.1.5); aromatic-amino-acid transaminase (EC 2.6.1.57). Genes: ENSCCRG00000009152.2 (A0A8C1ADE5), ENSCCRG00000022064.2 (A0A8C1ADT0)
  L-tyrosine + 2-oxoglutarate = 3-(4-hydroxyphenyl)pyruvate + L-glutamate [RHEA:15093]
Step 4 of 6: homogentisate 1,2-dioxygenase (EC 1.13.11.5). Genes: ENSCCRG00000006738.2 (A0A8C1ACC5), ENSCCRG00000048424.2 (A0A8C1I0S9)
  homogentisate + O2 = 4-maleylacetoacetate + H(+) [RHEA:15449]
Step 5 of 6: maleylacetoacetate isomerase (EC 5.2.1.2); glutathione transferase (EC 2.5.1.18). Genes: ENSCCRG00000051183.2 (A0A8C1FN88), ENSCCRG00000033780.2 (A0A8C1FNT3)
  4-maleylacetoacetate = 4-fumarylacetoacetate [RHEA:14817]
  RX + glutathione = an S-substituted glutathione + a halide anion + H(+) [RHEA:16437]
Step 6 of 6: fumarylacetoacetase (EC 3.7.1.2). Genes: ENSCCRG00000031887.2 (A0A8C1D6Z0)
  4-fumarylacetoacetate + H2O = acetoacetate + fumarate + H(+) [RHEA:10244]

Not placed at a step:
Other members. Genes: ENSCCRG00000048424.2 (A0A8C1FA86)
